Pathway: DNA replication - Vibrio mimicus
KEGG pathway vmi03030
Organism: Vibrio mimicus (Prokaryotes > Bacteria > other Gammaproteobacteria > Vibrio)
The steps and any description are KEGG's general ones. This genome's genes are matched to them by orthology.
Class: Genetic Information Processing > Replication and repair

Genes
  AL543_10505: 3'-5' exonuclease [K02342; EC 2.7.7.7]
  AL543_15805: DNA polymerase III subunit epsilon [K02342; EC 2.7.7.7]
  AL543_20520: DNA polymerase III subunit epsilon [K02342; EC 2.7.7.7]
  AL543_06065: DNA polymerase III subunit alpha [K02337; EC 2.7.7.7]
  AL543_14390: DNA polymerase III subunit gamma/tau [K02343; EC 2.7.7.7]
  holB (AL543_19350): DNA polymerase III subunit delta' [K02341; EC 2.7.7.7]
  AL543_13905: DNA polymerase III subunit delta [K02340; EC 2.7.7.7]
  AL543_12405: DNA polymerase III subunit psi [K02344; EC 2.7.7.7]
  AL543_07365: DNA polymerase III subunit chi [K02339; EC 2.7.7.7]
  AL543_09580: DNA polymerase III subunit beta [K02338; EC 2.7.7.7]
  AL543_10955: replicative DNA helicase [K02314; EC 5.6.2.3]
  AL543_11700: DNA primase [K02316; EC 2.7.7.101]
  AL543_11130: single-stranded DNA-binding protein [K03111]
  AL543_20525: ribonuclease HI [K03469; EC 3.1.26.4]
  AL543_06070: ribonuclease HII [K03470; EC 3.1.26.4]
  AL543_08985: DNA polymerase I [K02335; EC 2.7.7.7]
  ligA (AL543_13990): NAD-dependent DNA ligase LigA [K01972; EC 6.5.1.2]
